MapMan bin: RNA biosynthesis > RNA polymerase III-dependent transcription > TFIIIe transcription factor complex > component RPC34
Species: Tarenaya hassleriana
Database: MapMan bin assignment (PLAZA 5.0)
Identifier: 15.4.5.2
Parent bin: RNA biosynthesis > RNA polymerase III-dependent transcription > TFIIIe transcription factor complex

Genes assigned to this bin (1):
- THA.LOC104798921
